Gut microbiome atlas model msp_0165: Terpenoid backbone biosynthesis
Organism: unclassified Lachnospiraceae (metagenomic species pangenome msp_0165)
16 reactions.
The model file names no subsystems; reactions are grouped by the subsystem or pathway that their identifiers have in BiGG, VMH, KEGG or MetaCyc, so a group may be only a fragment of its pathway.

1. (R)-Mevalonate:NAD+ oxidoreductase (CoA-acetylating) (rxn01500), EC 1.1.1.88
   2 NAD + CoA + Mevalonic acid <-> 2 NADH + 2 H+ + HMG-CoA  (cytosol)

2. ATP:(R)-5-phosphomevalonate phosphotransferase (rxn02322), EC 2.7.4.2
   ATP + 5-phosphomevalonate <-> ADP + 5-diphosphomevalonate  (cytosol)

3. ATP:(R)-5-diphosphomevalonate carboxy-lyase (dehydrating) (rxn00829), EC 4.1.1.33
   ATP + 5-diphosphomevalonate -> ADP + Phosphate + CO2 + Isopentenyldiphosphate  (cytosol)

4. Isopentenyl-diphosphate delta3-delta2-isomerase (rxn00830), EC 5.3.3.2
   Isopentenyldiphosphate <-> DMAPP  (cytosol)

5. Dimethylallyl-diphosphate:isopentenyl-diphosphate (rxn01213), EC 2.5.1.1, 2.5.1.10, 2.5.1.29
   Isopentenyldiphosphate + DMAPP -> PPi + Geranyldiphosphate  (cytosol)

6. Geranyl-diphosphate:isopentenyl-diphosphate geranyltrans-transferase (rxn01466), EC 2.5.1.1, 2.5.1.10, 2.5.1.29
   Isopentenyldiphosphate + Geranyldiphosphate -> PPi + Farnesyldiphosphate  (cytosol)

7. trans,trans-Farnesyl-diphosphate:isopentenyl-diphosphate (rxn01486), EC 2.5.1.29
   Isopentenyldiphosphate + Farnesyldiphosphate -> PPi + Geranylgeranyl diphosphate  (cytosol)

8. Hexaprenyl-pyrophosphate-synthase (rxn13477), EC 2.5.1.83
   3 Isopentenyldiphosphate + Farnesyldiphosphate -> 3 PPi + all-trans-Hexaprenyl diphosphate  (cytosol)

9. di-trans,poly-cis-Decaprenyl-diphosphate:isopentenyl-diphosphate (rxn04308), EC 2.5.1.31
   7 Isopentenyldiphosphate + trans,trans,cis-Geranylgeranyl diphosphate -> 7 PPi + Bactoprenyl diphosphate  (cytosol)

10. CTP: 2-C-Methyl-D-erythritol 4-phosphate cytidylyltransferase (rxn03907), EC 2.7.7.60
   CTP + 2-C-methyl-D-erythritol4-phosphate <-> PPi + 4--cytidine5-diphospho-2-C-methyl-D-erythritol  (cytosol)

11. ATP: 4-(Cytidine 5'-diphospho)-2-C-methyl-D-erythritol (rxn03908), EC 2.7.1.148
   ATP + 4--cytidine5-diphospho-2-C-methyl-D-erythritol <-> ADP + 2-phospho-4--cytidine5-diphospho-2-C-methyl-D-erythritol  (cytosol)

12. 2-Phospho-4-(cytidine 5'-diphospho)-2-C-methyl-D-erythritol (rxn03910), EC 4.6.1.12
   CMP + 2-C-methyl-D-erythritol2-4-cyclodiphosphate -> 2-phospho-4--cytidine5-diphospho-2-C-methyl-D-erythritol  (cytosol)

13. 1-Deoxy-D-xylulose-5-phosphate isomeroreductase (rxn03958), EC 1.1.1.267
   NADP + 2-C-methyl-D-erythritol4-phosphate <-> NADPH + H+ + 1-deoxy-D-xylulose5-phosphate  (cytosol)

14. (E)-4-hydroxy-3-methylbut-2-en-1-yl-diphosphate:oxidized ferredoxinoxidoreductase (hydrating) (rxn14070), EC 1.17.7.1
   2-C-methyl-D-erythritol2-4-cyclodiphosphate + 2 Reducedferredoxin <-> H2O + 1-Hydroxy-2-methyl-2-butenyl 4-diphosphate + 2 Oxidizedferredoxin  (cytosol)

15. isopentenyl-diphosphate:NAD(P)+ oxidoreductase (rxn04113), EC 1.17.1.2
   NADPH + H+ + 1-Hydroxy-2-methyl-2-butenyl 4-diphosphate -> H2O + NADP + Isopentenyldiphosphate  (cytosol)

16. 1-hydroxy-2-methyl-2-(E)-butenyl 4-diphosphate reductase (dmpp) (rxn08352), EC 1.17.1.2
   NADH + H+ + 1-Hydroxy-2-methyl-2-butenyl 4-diphosphate -> H2O + NAD + DMAPP  (cytosol)